Organism: Mus musculus (translated from human by orthology)
Modification: phosphorylation

Substrates and sites (the sources may list a subunit or partner of the modifying enzyme):
Amph: Ser262 [SIGNOR; PMID 15262992]; Ser272 [SIGNOR; PMID 15262992]; Ser276 [SIGNOR; PMID 15262992]; Ser285 [SIGNOR; PMID 15262992]; Ser293 [KEA, PhosphoSite, RLIMS-P, SIGNOR, phosphoELM; PMID 16733250]; Ser295 [PhosphoSite, SIGNOR; PMID 16733250]; Thr310 [PhosphoSite, SIGNOR; PMID 15262992, 16733250]; Thr312 [PhosphoSite]
Casp9: Thr163 [PhosphoSite, REACH, RLIMS-P, SIGNOR, Sparser; PMID 19016842, 19081073, 24922073]
Ccnd1: Thr286 [HPRD, PhosphoSite, SIGNOR, phosphoELM; PMID 24119401]
Ccnd3: Thr283 [PhosphoSite, Sparser; PMID 27285583]
Ccnl2: Ser328 [HPRD, KEA, PhosphoSite, SIGNOR; PMID 14623875, 18767875, 19651622, 19664995, 20068231]; Ser335 [HPRD, KEA, PhosphoSite, SIGNOR; PMID 14623875, 20068231]; Ser366 [HPRD, KEA, PhosphoSite, SIGNOR, phosphoELM; PMID 14623875, 18452278, 18669648, 19413330, 19651622, 19664994, 19664995]
Cdkl5: Ser308 [PhosphoSite, REACH, Sparser; PMID 32587608]
Cdkn1b: Ser10 [REACH, SIGNOR, Sparser; PMID 24806449]
Cry2: Ser557 [PhosphoSite, Sparser; PMID 23452856]
Dnm1: Ser795 [SIGNOR; PMID 15287745]; Ser857 [KEA, PhosphoSite, SIGNOR, phosphoELM; PMID 15287745]
[this protein]: Tyr319 [SIGNOR; PMID 10910078]; Tyr321 [RLIMS-P, SIGNOR; PMID 10910078, 11672423, 23665168, 27375444, 28053047]; Ser519 [HPRD, KEA; PMID 17229891]; Ser522 [HPRD, KEA; PMID 17229891, 18691976]; Ser529 [HPRD, KEA, PhosphoSite, SIGNOR; PMID 17229891]
Foxo1: Ser319 [KEA; PMID 11311120, 11980723]; Ser326 [HPRD, KEA, PhosphoSite, REACH, RLIMS-P, SIGNOR, Sparser, dbPTM, phosphoELM; PMID 11311120, 12964950, 22159921, 24676346, 28232890, 28521392, 28688178, 11980723]
Foxo3: Ser329 [SIGNOR; PMID 19188143]
Grin2a: Ser1048 [REACH, SIGNOR, Sparser; PMID 25368549, 27840603]
Gsk3b: Thr356 [PhosphoSite, REACH; PMID 29215943]
Gys1: Ser641 [SIGNOR; PMID 14593110]
Id2: Thr27 [PhosphoSite, REACH, RLIMS-P, Sparser; PMID 26735018]
Irs1: Ser307 [SIGNOR, Sparser; PMID 31723029]; Ser612 [SIGNOR, Sparser; PMID 31723029]
Lin52: Ser28 [PhosphoSite, REACH, RLIMS-P, Reactome, SIGNOR, Sparser; PMID 21498570, 21878655, 24901999, 27308401, 28946006, 29942794, 30206359, 32751160, 34728711]
Mapt: Thr112 [PhosphoSite]; Thr473 [PhosphoSite]; Ser491 [PhosphoSite]; Ser494 [PhosphoSite, REACH, SIGNOR, Sparser; PMID 17906291, 21215781, 21573099, 21843906, 24312003, 30332805]; Thr497 [PhosphoSite]; Thr504 [PhosphoSite, REACH, RLIMS-P, SIGNOR, Sparser; PMID 16242644, 17906291, 18696092, 19995442, 21156028, 21215781, 21573099, 21843906, 24021800, 25730262, 27483355, 28386764, 28775333, 28779511, 28807816, 30332805, 32029743]; Thr509 [PhosphoSite]; Thr523 [PhosphoSite, REACH, Sparser; PMID 21573099]; Ser688 [PhosphoSite, REACH, Sparser; PMID 21573099]; Ser696 [PhosphoSite, REACH, SIGNOR, Sparser; PMID 17906291, 21215781, 21573099, 30332805]; Ser714 [PhosphoSite]
Mcl1: Ser140 [REACH, SIGNOR; PMID 32587776]; Thr144 [REACH, SIGNOR; PMID 32587776]; Ser159 [REACH, SIGNOR; PMID 32587776]
Mef2d: Ser251 [PhosphoSite, REACH, SIGNOR; PMID 34109727]
Myc: Ser62 [REACH, RLIMS-P, SIGNOR, Sparser; PMID 24901999]
Nfatc1: Ser263 [PhosphoSite, REACH, SIGNOR; PMID 28235034]
Polr2a: Ser1616 [PhosphoSite]; Ser1619 [PhosphoSite]
Psen1: Thr354 [PhosphoSite, REACH, RLIMS-P; PMID 20456003, 31892243]
Rcan1: Ser112 [SIGNOR; PMID 12809556, 16126726]; Ser165 [HPRD, PhosphoSite, REACH, SIGNOR, Sparser, phosphoELM; PMID 12809556, 16126726, 24021800, 25753203]; Thr246 [PhosphoSite]
Sf3b1: Thr273 [HPRD, PhosphoSite, phosphoELM]; Thr434 [HPRD, KEA, PhosphoSite, REACH, RLIMS-P, SIGNOR, Sparser, phosphoELM; PMID 16512921, 20068231, 17081983, 18468476, 26192590]
Sirt1: Thr522 [PhosphoSite, REACH, RLIMS-P, SIGNOR, Sparser, dbPTM; PMID 20167603, 22345758, 27308401, 28549174, 33981300, 19107194, 19690332, 20027304]
Spry2: Thr75 [KEA, PhosphoSite, REACH, SIGNOR, Sparser, phosphoELM; PMID 18678649, 27308401]
Srsf1: Ser238 [REACH, SIGNOR; PMID 18658135, 22132070]
Stat3: Ser727 [KEA, REACH; PMID 12763138, 31454149, 34804119]
Stxbp1: Thr479 [PhosphoSite, REACH, RLIMS-P, Sparser; PMID 22765017, 32081899]
Tp53: Ser18 [HPRD, PhosphoSite, REACH, RLIMS-P, SIGNOR, Sparser, phosphoELM; PMID 20696760, 24901999, 28167836]
Traf3: Ser29 [PhosphoSite]
Trp53: Ser18 [HPRD, PhosphoSite, REACH, RLIMS-P, SIGNOR, Sparser, phosphoELM; PMID 20696760, 24901999, 28167836]

Enzyme: Dyrk1a
Protein name: Dual specificity tyrosine-phosphorylation-regulated kinase 1A